XMP biosynthesis via de novo pathway in Halothiobacillus neapolitanus c2

Class: Purine metabolism. Proteins placed by automatic annotation (unreviewed entries).

Sub-pathway: XMP from IMP
Step 1 of 1: IMP dehydrogenase (EC 1.1.1.205). Genes: guaB (Hneap_0609, D0KYD9)
  IMP + NAD(+) + H2O = XMP + NADH + H(+) [RHEA:11708]
